MapMan bin: Secondary metabolism > terpenoids > carotenoid biosynthesis > carotenes > zeta-carotene desaturase (ZDS)
Species: Brassica oleracea
Database: MapMan bin assignment (PLAZA 5.0)
Identifier: 9.1.6.1.4
Parent bin: Secondary metabolism > terpenoids > carotenoid biosynthesis > carotenes

Genes assigned to this bin (1):
- BolC5t34898H
